Valine, leucine and isoleucine degradation - Anopheles coluzzii
KEGG pathway acoz00280
Organism: Anopheles coluzzii (Eukaryotes > Animals > Insects > Diptera)
Projected from a reference pathway through KEGG orthologs, so not all of it need apply to this organism.
Class: Metabolism > Amino acid metabolism

Leucine degradation, leucine => acetoacetate + acetyl-CoA (module M00036, complete in this genome)
1. L-Leucine <=> 4-Methyl-2-oxopentanoate. L-Leucine + 2-Oxoglutarate <=> 4-Methyl-2-oxopentanoate + L-Glutamate (R01090, EC 2.6.1.42). Catalysed by branched-chain amino acid aminotransferase: Bcat (120947461).
2. 4-Methyl-2-oxopentanoate + Enzyme N6-(lipoyl)lysine => [Dihydrolipoyllysine-residue (2-methylpropanoyl)transferase] S-(3-methylbutanoyl)dihydrolipoyllysine. 4-Methyl-2-oxopentanoate + Thiamin diphosphate <=> 3-Methyl-1-hydroxybutyl-ThPP + CO2 (R07601, EC 1.2.4.4). Catalysed by 2-oxoisovalerate dehydrogenase E1 component subunit alpha: BckdhA (120949267); 2-oxoisovalerate dehydrogenase E1 component subunit beta: BckdhB (120947573). Then: 3-Methyl-1-hydroxybutyl-ThPP + Enzyme N6-(lipoyl)lysine <=> [Dihydrolipoyllysine-residue (2-methylpropanoyl)transferase] S-(3-methylbutanoyl)dihydrolipoyllysine + Thiamin diphosphate (R07602, EC 1.2.4.4). Catalysed by 2-oxoisovalerate dehydrogenase E1 component subunit alpha: BckdhA; 2-oxoisovalerate dehydrogenase E1 component subunit beta: BckdhB.
3. [Dihydrolipoyllysine-residue (2-methylpropanoyl)transferase] S-(3-methylbutanoyl)dihydrolipoyllysine => 3-Methylbutanoyl-CoA + Enzyme N6-(dihydrolipoyl)lysine. 3-Methylbutanoyl-CoA + Enzyme N6-(dihydrolipoyl)lysine <=> CoA + [Dihydrolipoyllysine-residue (2-methylpropanoyl)transferase] S-(3-methylbutanoyl)dihydrolipoyllysine (R04097, EC 2.3.1.168). Catalysed by 2-oxoisovalerate dehydrogenase E2 component (dihydrolipoyl transacylase): Dbct (120952749).
4. Enzyme N6-(dihydrolipoyl)lysine => Enzyme N6-(lipoyl)lysine. Enzyme N6-(dihydrolipoyl)lysine + NAD+ <=> Enzyme N6-(lipoyl)lysine + NADH + H+ (R07618, EC 1.8.1.4). Catalysed by dihydrolipoyl dehydrogenase: 120955778.
5. From the product of step 3: 3-Methylbutanoyl-CoA => 3-Methylcrotonyl-CoA. 3-Methylbutanoyl-CoA + FAD <=> 3-Methylcrotonyl-CoA + FADH2 (R04095, EC 1.3.8.4, 1.3.8.7). Catalysed by acyl-CoA dehydrogenase: Mcad (120950231); isovaleryl-CoA dehydrogenase: 120949186.
6. 3-Methylcrotonyl-CoA => 3-Methylglutaconyl-CoA. ATP + 3-Methylcrotonyl-CoA + HCO3- <=> ADP + Orthophosphate + 3-Methylglutaconyl-CoA (R04138, EC 6.4.1.4). Catalysed by 3-methylcrotonyl-CoA carboxylase alpha subunit: Mccc1 (120959789); 3-methylcrotonyl-CoA carboxylase beta subunit: Mccc2 (120953359).
7. 3-Methylglutaconyl-CoA <=> (S)-3-Hydroxy-3-methylglutaryl-CoA. (S)-3-Hydroxy-3-methylglutaryl-CoA <=> 3-Methylglutaconyl-CoA + H2O (R02085, EC 4.2.1.18). Catalysed by methylglutaconyl-CoA hydratase: 120957851.
8. (S)-3-Hydroxy-3-methylglutaryl-CoA => Acetoacetate. (S)-3-Hydroxy-3-methylglutaryl-CoA <=> Acetyl-CoA + Acetoacetate (R01360, EC 4.1.3.4). Catalysed by hydroxymethylglutaryl-CoA lyase: 120958929.

Further reactions
- 3-Methyl-2-oxobutanoic acid + Thiamin diphosphate => 2-Methyl-1-hydroxypropyl-ThPP. 3-Methyl-2-oxobutanoic acid + Thiamin diphosphate <=> 2-Methyl-1-hydroxypropyl-ThPP + CO2 (R07599, EC 1.2.4.4). Catalysed by 2-oxoisovalerate dehydrogenase E1 component subunit alpha: BckdhA; 2-oxoisovalerate dehydrogenase E1 component subunit beta: BckdhB.
- 2-Methyl-1-hydroxypropyl-ThPP + Enzyme N6-(lipoyl)lysine <=> [Dihydrolipoyllysine-residue (2-methylpropanoyl)transferase] S-(2-methylpropanoyl)dihydrolipoyllysine + Thiamin diphosphate (R07600, EC 1.2.4.4). Catalysed by 2-oxoisovalerate dehydrogenase E1 component subunit alpha: BckdhA; 2-oxoisovalerate dehydrogenase E1 component subunit beta: BckdhB.
- (S)-3-Methyl-2-oxopentanoic acid + Thiamin diphosphate => 2-Methyl-1-hydroxybutyl-ThPP. (S)-3-Methyl-2-oxopentanoic acid + Thiamin diphosphate <=> 2-Methyl-1-hydroxybutyl-ThPP + CO2 (R07603, EC 1.2.4.4). Catalysed by 2-oxoisovalerate dehydrogenase E1 component subunit alpha: BckdhA; 2-oxoisovalerate dehydrogenase E1 component subunit beta: BckdhB.
- Enzyme N6-(lipoyl)lysine + 2-Methyl-1-hydroxybutyl-ThPP => [Dihydrolipoyllysine-residue (2-methylpropanoyl)transferase] S-(2-methylbutanoyl)dihydrolipoyllysine + Thiamin diphosphate. 2-Methyl-1-hydroxybutyl-ThPP + Enzyme N6-(lipoyl)lysine <=> [Dihydrolipoyllysine-residue (2-methylpropanoyl)transferase] S-(2-methylbutanoyl)dihydrolipoyllysine + Thiamin diphosphate (R07604, EC 1.2.4.4). Catalysed by 2-oxoisovalerate dehydrogenase E1 component subunit alpha: BckdhA; 2-oxoisovalerate dehydrogenase E1 component subunit beta: BckdhB.
- [Dihydrolipoyllysine-residue (2-methylpropanoyl)transferase] S-(2-methylbutanoyl)dihydrolipoyllysine => (S)-2-Methylbutanoyl-CoA + Enzyme N6-(dihydrolipoyl)lysine. (S)-2-Methylbutanoyl-CoA + Enzyme N6-(dihydrolipoyl)lysine <=> CoA + [Dihydrolipoyllysine-residue (2-methylpropanoyl)transferase] S-(2-methylbutanoyl)dihydrolipoyllysine (R03174, EC 2.3.1.168). Catalysed by 2-oxoisovalerate dehydrogenase E2 component (dihydrolipoyl transacylase): Dbct.
- (S)-2-Methylbutanoyl-CoA => 2-Methylbut-2-enoyl-CoA. (S)-2-Methylbutanoyl-CoA + Acceptor <=> 2-Methylbut-2-enoyl-CoA + Reduced acceptor (R03172, EC 1.3.8.1, 1.3.8.5, 1.3.8.7). Catalysed by butyryl-CoA dehydrogenase: 120956385, Arc42 (120950349); acyl-CoA dehydrogenase: Mcad; short-chain 2-methylacyl-CoA dehydrogenase: 120957175.
- 2-Methylbut-2-enoyl-CoA => (2S,3S)-3-Hydroxy-2-methylbutanoyl-CoA. (2S,3S)-3-Hydroxy-2-methylbutanoyl-CoA <=> 2-Methylbut-2-enoyl-CoA + H2O (R04204, EC 4.2.1.17). Catalysed by enoyl-CoA hydratase: Echs1 (120957174); enoyl-CoA hydratase / long-chain 3-hydroxyacyl-CoA dehydrogenase: Mtpalpha (120955422).
- (2S,3S)-3-Hydroxy-2-methylbutanoyl-CoA <=> 2-Methylacetoacetyl-CoA. (2S,3S)-3-Hydroxy-2-methylbutanoyl-CoA + NAD+ <=> 2-Methylacetoacetyl-CoA + NADH + H+ (R04203, EC 1.1.1.178, 1.1.1.35). Catalysed by 3-hydroxyacyl-CoA dehydrogenase: 120959440, 120959441; 3-hydroxyacyl-CoA dehydrogenase / 3-hydroxy-2-methylbutyryl-CoA dehydrogenase: scu (120949516).
- 2-Methylacetoacetyl-CoA => Propanoyl-CoA + Acetyl-CoA. Propanoyl-CoA + Acetyl-CoA <=> CoA + 2-Methylacetoacetyl-CoA (R00927, EC 2.3.1.16). Catalysed by acetyl-CoA acyltransferase 2: yip2 (120950589); acetyl-CoA acyltransferase: Mtpbeta (120957318).
- Acetyl-CoA <=> Acetoacetyl-CoA. 2 Acetyl-CoA <=> CoA + Acetoacetyl-CoA (R00238, EC 2.3.1.16, 2.3.1.9). Catalysed by acetyl-CoA C-acetyltransferase: Acat1 (120954637), Acat2 (120949583); acetyl-CoA acyltransferase 2: yip2; acetyl-CoA acyltransferase: Mtpbeta.
- Acetyl-CoA + Acetoacetyl-CoA => (S)-3-Hydroxy-3-methylglutaryl-CoA. (S)-3-Hydroxy-3-methylglutaryl-CoA + CoA <=> Acetyl-CoA + H2O + Acetoacetyl-CoA (R01978, EC 2.3.3.10). Catalysed by hydroxymethylglutaryl-CoA synthase: 120947706.
- [Dihydrolipoyllysine-residue (2-methylpropanoyl)transferase] S-(2-methylpropanoyl)dihydrolipoyllysine => 2-Methylpropanoyl-CoA + Enzyme N6-(dihydrolipoyl)lysine. 2-Methylpropanoyl-CoA + Enzyme N6-(dihydrolipoyl)lysine <=> CoA + [Dihydrolipoyllysine-residue (2-methylpropanoyl)transferase] S-(2-methylpropanoyl)dihydrolipoyllysine (R02662, EC 2.3.1.168). Catalysed by 2-oxoisovalerate dehydrogenase E2 component (dihydrolipoyl transacylase): Dbct.
- 2-Methylpropanoyl-CoA => 2-Methylprop-2-enoyl-CoA. 2-Methylpropanoyl-CoA + Acceptor <=> 2-Methylprop-2-enoyl-CoA + Reduced acceptor (R02661, EC 1.3.8.1, 1.3.8.5, 1.3.8.7). Catalysed by butyryl-CoA dehydrogenase: 120956385, Arc42; acyl-CoA dehydrogenase: Mcad; short-chain 2-methylacyl-CoA dehydrogenase: 120957175.
- 2-Methylprop-2-enoyl-CoA => (S)-3-Hydroxyisobutyryl-CoA. 2-Methylprop-2-enoyl-CoA + H2O <=> (S)-3-Hydroxyisobutyryl-CoA (R04224, EC 4.2.1.17). Catalysed by enoyl-CoA hydratase: Echs1; enoyl-CoA hydratase / long-chain 3-hydroxyacyl-CoA dehydrogenase: Mtpalpha.
- (S)-3-Hydroxyisobutyryl-CoA => (S)-3-Hydroxyisobutyrate. (S)-3-Hydroxyisobutyryl-CoA + H2O <=> CoA + (S)-3-Hydroxyisobutyrate (R05064, EC 3.1.2.4). Catalysed by 3-hydroxyisobutyryl-CoA hydrolase: Hibch (120953930).
- (S)-3-Hydroxyisobutyrate <=> (S)-Methylmalonate semialdehyde. (S)-3-Hydroxyisobutyrate + NAD+ <=> (S)-Methylmalonate semialdehyde + NADH + H+ (R05066, EC 1.1.1.31). Catalysed by 3-hydroxyisobutyrate/3-hydroxypropionate dehydrogenase: 120949917.
- (S)-Methylmalonate semialdehyde => Methylmalonate. (S)-Methylmalonate semialdehyde + NAD+ + H2O <=> Methylmalonate + NADH + H+ (R03869, EC 1.2.1.3). Catalysed by aldehyde dehydrogenase (NAD+): Aldh (120948220), 120955602, 120950343; aldehyde dehydrogenase family 7 member A1: Aldh7A1 (120959177).
- Methylmalonate => (R)-Methylmalonyl-CoA. Methylmalonate + CoA + ATP <=> (R)-Methylmalonyl-CoA + AMP + Diphosphate (R03383, EC 6.2.1.-). Catalysed by malonyl-CoA/methylmalonyl-CoA synthetase: Acsf3 (120959131).
- 3-Methylcrotonyl-CoA <=> 3-Hydroxyisovaleryl-CoA. 3-Hydroxyisovaleryl-CoA <=> 3-Methylcrotonyl-CoA + H2O (R04137, EC 4.2.1.17). Catalysed by enoyl-CoA hydratase: Echs1; enoyl-CoA hydratase / long-chain 3-hydroxyacyl-CoA dehydrogenase: Mtpalpha.
- Acetoacetate <=> Acetoacetyl-CoA. Succinyl-CoA + Acetoacetate <=> Succinate + Acetoacetyl-CoA (R00410, EC 2.8.3.5). Catalysed by 3-oxoacid CoA-transferase: SCOT (120949670).
- L-Valine <=> 3-Methyl-2-oxobutanoic acid. L-Valine + 2-Oxoglutarate <=> 3-Methyl-2-oxobutanoic acid + L-Glutamate (R01214, EC 2.6.1.42). Catalysed by branched-chain amino acid aminotransferase: Bcat.
- (R)-3-Amino-2-methylpropanoate <=> 2-Methyl-3-oxopropanoate. (R)-3-Amino-2-methylpropanoate + Pyruvate <=> 2-Methyl-3-oxopropanoate + L-Alanine (R02050, EC 2.6.1.40). Catalysed by alanine-glyoxylate transaminase / (R)-3-amino-2-methylpropionate-pyruvate transaminase: 120955850.
- 2-Methyl-3-oxopropanoate => Propanoyl-CoA. 2-Methyl-3-oxopropanoate + CoA + NAD+ <=> Propanoyl-CoA + CO2 + NADH + H+ (R00922, EC 1.2.1.27). Catalysed by malonate-semialdehyde dehydrogenase (acetylating) / methylmalonate-semialdehyde dehydrogenase: 120953270.
- L-Isoleucine <=> (S)-3-Methyl-2-oxopentanoic acid. L-Isoleucine + 2-Oxoglutarate <=> (S)-3-Methyl-2-oxopentanoic acid + L-Glutamate (R02199, EC 2.6.1.42). Catalysed by branched-chain amino acid aminotransferase: Bcat.
- L-3-Aminoisobutanoate <=> (S)-Methylmalonate semialdehyde. L-3-Aminoisobutanoate + 2-Oxoglutarate <=> (S)-Methylmalonate semialdehyde + L-Glutamate (R04188, EC 2.6.1.22). Catalysed by 4-aminobutyrate aminotransferase / (S)-3-amino-2-methylpropionate transaminase: Gabat (120948680).

Compounds on the reference map, across all species
Acetyl-CoA; Thiamin diphosphate; Succinyl-CoA; Propanoyl-CoA; L-Leucine; 3-Methyl-2-oxobutanoic acid; Acetoacetate; L-Valine; 4-Methyl-2-oxopentanoate; Acetoacetyl-CoA; 2-Methyl-3-oxopropanoate; (S)-3-Hydroxy-3-methylglutaryl-CoA; L-Isoleucine; 2-Methylpropanoyl-CoA; (S)-3-Methyl-2-oxopentanoic acid; (S)-Methylmalonyl-CoA; (R)-3-Amino-2-methylpropanoate; (R)-Methylmalonyl-CoA; Methylmalonate; 3-Methylbutanoyl-CoA; 3-Methylcrotonyl-CoA; 3-Methylglutaconyl-CoA; L-3-Aminoisobutanoate; 2-Methylacetoacetyl-CoA; 2-Methylbut-2-enoyl-CoA; 2-Methylprop-2-enoyl-CoA; (2S,3S)-3-Hydroxy-2-methylbutanoyl-CoA; Branched chain fatty acid; 3-Hydroxyisovaleryl-CoA; (S)-3-Hydroxyisobutyryl-CoA; (S)-3-Hydroxyisobutyrate; (S)-Methylmalonate semialdehyde; Enzyme N6-(lipoyl)lysine; Enzyme N6-(dihydrolipoyl)lysine; 3-Methyl-1-hydroxybutyl-ThPP; [Dihydrolipoyllysine-residue (2-methylpropanoyl)transferase] S-(3-methylbutanoyl)dihydrolipoyllysine; 2-Methyl-1-hydroxypropyl-ThPP; [Dihydrolipoyllysine-residue (2-methylpropanoyl)transferase] S-(2-methylpropanoyl)dihydrolipoyllysine; 2-Methyl-1-hydroxybutyl-ThPP; [Dihydrolipoyllysine-residue (2-methylpropanoyl)transferase] S-(2-methylbutanoyl)dihydrolipoyllysine; (S)-2-Methylbutanoyl-CoA; 3-Hydroxyisovalerate

Modules complete in this genome
- Leucine degradation, leucine => acetoacetate + acetyl-CoA (M00036)

Related pathways
- Citrate cycle (TCA cycle); Pyrimidine metabolism; Valine, leucine and isoleucine biosynthesis; Propanoate metabolism; Terpenoid backbone biosynthesis
